Organism: Helianthus annuus
Source: MapMan bin assignment (PLAZA 5.0)

Genes assigned to this bin (1):
- HanXRQChr03g0078201

MapMan bin: Protein translocation > chloroplast > inner envelope TIC translocation system > AAA-ATPase motor complex > FtsH12-FtsHi subcomplex > component FtsH12
Identifier: 23.1.3.4.1.1
Parent bin: Protein translocation > chloroplast > inner envelope TIC translocation system > AAA-ATPase motor complex > FtsH12-FtsHi subcomplex
